Type II secretion/Type IV pili in Woronichinia naegeliana WA131

Genome GCA_025370055.1 (Cyanobacteriota); 12 of 27 orthologous groups present.

- GspE, Type II secretion system/type IV pilus assembly ATPase GspE/PulE/PilB (COG2804): KA717_18775 (UXE64338.1, 672 aa)
- GspF, Type II secretion system/type IV pilus membrane platform protein GspF/PulF/PilC (COG1459): KA717_18765 (UXE64336.1, 404 aa)
- GspL, Type II secretion system/type IV pilus alignment protein GspL/PulL/PilM (COG4972): KA717_23705 (UXE58976.1, 370 aa)
- GspM, Type II secretion system/type IV pilus alignment protein GspM/PulM/PilN (COG3166): KA717_23710 (UXE58977.1, 291 aa)
- GspO, Type II secretion system/type IV prepilin peptidase GspO/PulO/PilD (COG1989): KA717_20160 (UXE58397.1, 275 aa)
- GspO, Type II secretion system/type IV prepilin peptidase GspO/PulO/PilD (COG2165): KA717_17435 (UXE64136.1, 198 aa), KA717_17440 (UXE64949.1, 193 aa), KA717_19170 (UXE64407.1, 205 aa)
- ComE, Type II secretion system/DNA uptake membrane channel ComE/HofQ (COG4796): KA717_15190 (UXE63791.1, 808 aa)
- PilO, Type II secretion system/type IV pilus alignment protein PilO (COG3167): KA717_23715 (UXE58978.1, 259 aa)
- PilE, Type IV pilus minor pilin/pseudopilin PilE (COG4968): KA717_19165 (UXE64718.1, 140 aa)
- PilF, Type IV pilus assembly pilotin PilF, contains TPR repeats (COG3063): KA717_24400 (UXE59078.1, 480 aa), KA717_37630 (UXE61068.1, 347 aa)
- PilT, Type IV pilus retraction ATPase PilT/PilU (COG2805): KA717_05155 (UXE62226.1, 404 aa), KA717_18770 (UXE64337.1, 372 aa)
- PilV, Type IV pilus minor pilin/pseudopilin PilV (COG4967): KA717_17445 (UXE64137.1, 194 aa)
Not found in this genome: EpsS (COG6003), FimT (COG4970), GspC (COG3031), GspD (COG1450), GspN (COG6001), GspS (COG6002), PulJ (COG4795), FimV (COG3170), PilA (COG4969), PilJ (COG6004), PilW (COG4966), PilX (COG4726), PilY1 (COG3419), PilX2 (COG6006), PilY2 (COG6005)
